Pyrimidine biosynthesis in Sneathiella aquimaris 216LB-ZA1-12

Genome GCF_026409565.1 (Alphaproteobacteria); 9 of 10 orthologous groups present.

- PyrB, Asparta (COG0540; Hte carbamoyltransferase, catalytic subunit): OIR97_RS06810 (WP_246201976.1, 303 aa)
- AllB, Dihydroorotase (COG0044; EC 3.5.2.3): OIR97_RS06805 (WP_169544828.1, 434 aa), OIR97_RS09535 (WP_169545411.1, 485 aa), OIR97_RS14240 (WP_169542922.1, 439 aa)
- PyrD, Dihydroorotate dehydrogenase (COG0167; EC 1.3.5.2): OIR97_RS03410 (WP_169546272.1, 353 aa), OIR97_RS09500 (WP_169545406.1, 424 aa)
- PyrE, Orotate phosphoribosyltransferase (COG0461; EC 2.4.2.10): OIR97_RS08555 (WP_169545246.1, 195 aa)
- PyrF, Orotidine-5'-phosphate decarboxylase (COG0284; EC 4.1.1.23): OIR97_RS00380 (WP_169543779.1, 235 aa)
- Adk, Adenylate kinase (COG0563; EC 2.7.4.3): OIR97_RS13135 (WP_169546160.1, 216 aa)
- PyrH, Uridylate kinase (COG0528; EC 2.7.4.22): OIR97_RS10520 (WP_169545588.1, 238 aa)
- Ndk, Nucleoside diphosphate kinase (COG0105; EC 2.7.4.6): OIR97_RS07565 (WP_169544962.1, 140 aa)
- PyrG, CTP synthase (UTP-ammonia lyase) (COG0504; EC 6.3.4.2): OIR97_RS10385 (WP_169545563.1, 543 aa)
Not found in this genome: PyrC (COG0418)
